MapMan bin: Protein biosynthesis > organelle machinery > mitochondrial ribosome > large ribosomal subunit proteome > component mtRPL14
Species: Eragrostis curvula
Database: MapMan bin assignment (PLAZA 5.0)
Identifier: 17.7.1.1.13
Parent bin: Protein biosynthesis > organelle machinery > mitochondrial ribosome > large ribosomal subunit proteome

Genes assigned to this bin (3):
- EJB05_00315
- EJB05_11116
- EJB05_11104
